# Vitamin B6 metabolism - Hylobates moloch (silvery gibbon)
KEGG pathway hmh00750
Organism: Hylobates moloch (silvery gibbon) (Eukaryotes > Animals > Mammals > Primates)
Derived from the reference map by orthology, which does not show that the pathway is active here.
Class: Metabolism > Metabolism of cofactors and vitamins

Reactions:
  2-Oxo-3-hydroxy-4-phosphobutanoate <=> O-Phospho-4-hydroxy-L-threonine. O-Phospho-4-hydroxy-L-threonine + 2-Oxoglutarate <=> 2-Oxo-3-hydroxy-4-phosphobutanoate + L-Glutamate (R05085, EC 2.6.1.52). Catalysed by phosphoserine aminotransferase: PSAT1 (116475180), 116812637.
  Pyridoxine phosphate => Pyridoxal phosphate. Pyridoxine phosphate + Oxygen <=> Hydrogen peroxide + Pyridoxal phosphate (R00278, EC 1.4.3.5). Catalysed by pyridoxamine 5'-phosphate oxidase: PNPO (116474704).
  Pyridoxal => Pyridoxal phosphate. ATP + Pyridoxal <=> ADP + Pyridoxal phosphate (R00174, EC 2.7.1.35). Catalysed by pyridoxine kinase: PDXK (116482287).
  Pyridoxal phosphate => Pyridoxal. Pyridoxal phosphate + H2O <=> Pyridoxal + Orthophosphate (R00173, EC 3.1.3.74). Catalysed by pyridoxal phosphate phosphatase PHOSPHO2: PHOSPHO2 (116810692).
  Pyridoxal => 4-Pyridoxate. Pyridoxal + Oxygen + H2O <=> 4-Pyridoxate + Hydrogen peroxide (R01709, EC 1.2.3.1). Catalysed by aldehyde oxidase: 116810475, 116810476.
  Pyridoxine <=> Pyridoxal. Pyridoxine + Oxygen <=> Pyridoxal + Hydrogen peroxide (R01711, EC 1.4.3.5). Catalysed by pyridoxamine 5'-phosphate oxidase: PNPO.
  Pyridoxine => Pyridoxine phosphate. ATP + Pyridoxine <=> ADP + Pyridoxine phosphate (R01909, EC 2.7.1.35). Catalysed by pyridoxine kinase: PDXK.
  Pyridoxine phosphate => Pyridoxine. Pyridoxine + Orthophosphate <=> Pyridoxine phosphate + H2O (R01911, EC 3.1.3.74). Catalysed by pyridoxal phosphate phosphatase PHOSPHO2: PHOSPHO2.
  Pyridoxamine phosphate => Pyridoxal phosphate. Pyridoxamine phosphate + H2O + Oxygen <=> Pyridoxal phosphate + Ammonia + Hydrogen peroxide (R00277, EC 1.4.3.5). Catalysed by pyridoxamine 5'-phosphate oxidase: PNPO.
  Pyridoxamine <=> Pyridoxal. Pyridoxamine + H2O + Oxygen <=> Pyridoxal + Ammonia + Hydrogen peroxide (R01710, EC 1.4.3.5). Catalysed by pyridoxamine 5'-phosphate oxidase: PNPO.
  Pyridoxamine => Pyridoxamine phosphate. ATP + Pyridoxamine <=> ADP + Pyridoxamine phosphate (R02493, EC 2.7.1.35). Catalysed by pyridoxine kinase: PDXK.
  Pyridoxamine phosphate => Pyridoxamine. Pyridoxamine + Orthophosphate <=> Pyridoxamine phosphate + H2O (R02494, EC 3.1.3.74). Catalysed by pyridoxal phosphate phosphatase PHOSPHO2: PHOSPHO2.
